Organism: Thermococcus sibiricus MM 739. Proteins placed by automatic annotation (unreviewed entries).

Sub-pathway: 5-phospho-alpha-D-ribose 1-diphosphate from D-ribose 5-phosphate (route I)
Step 1 of 1: ribose-phosphate diphosphokinase (EC 2.7.6.1). Genes: prs (TSIB_0113, C6A0N6)
  D-ribose 5-phosphate + ATP = 5-phospho-alpha-D-ribose 1-diphosphate + AMP + H(+) [RHEA:15609]

Pathway: 5-phospho-alpha-D-ribose 1-diphosphate biosynthesis (metabolic intermediate biosynthesis) in Thermococcus sibiricus MM 739.
